Purine metabolism in Dietzia massiliensis
Subsystem of 2697499.4 (emmamglass/ProbioticsAndWomensHealth), a genome-scale metabolic model of Dietzia massiliensis. It holds 86 reactions and 105 genes.
The model file names no subsystems; reactions are grouped by the subsystem or pathway that their identifiers have in BiGG, VMH, KEGG or MetaCyc, so a group may be only a fragment of its pathway.
Identifiers like dlu:A6035_15365 are KEGG genes, often of other species, which seem to stand in for this genome's matching genes.

1. Adenylate Cyclase, Nucleus, EC 4.6.1.1
   ATP → cAMP + PPi + H+  (cytosol)
   Genes: dlu:A6035_15365 or dlu:A6035_02810 or mcb:Mycch_2343 or dit:C3V38_04930 or fri:FraEuI1c_6737 or oac:Oscil6304_3613 or lfs:HFV01_24045 or mmes:MMSR116_21660 or dat:HRM2_24460 or ter:Tery_3412 or arp:NIES39_E02730 or len:LEP3755_10520 or bof:FQV39_14950 or toq:HCG51_19250 or aba:Acid345_2395

2. Adenosine 3',5'-Phosphate 5'-Nucleotidohydrolase, Nucleus, EC 3.1.4.17, 3.1.4.53
   H2O + cAMP → AMP + H+  (cytosol)
   Genes: fsy:FsymDg_3445 or nfa:NFA_6820 or lgu:LG3211_1955

3. Guanylate Cyclase, Nucleus, EC 4.6.1.1, 4.6.1.2
   GTP → cGMP + PPi + H+  (cytosol)
   Genes: dlu:A6035_15365 or dlu:A6035_02810 or mcb:Mycch_2343 or dit:C3V38_04930 or fri:FraEuI1c_6737 or oac:Oscil6304_3613 or lfs:HFV01_24045 or mmes:MMSR116_21660 or dat:HRM2_24460 or ter:Tery_3412 or arp:NIES39_E02730 or len:LEP3755_10520 or bof:FQV39_14950 or toq:HCG51_19250 or aba:Acid345_2395

4. 5'-Nucleotidase, EC 3.1.3.5
   H2O + AMP → Phosphate + Adenosine  (cytosol)
   Genes: bana:BARAN1_0251 or hao:PCC7418_0077 or dit:C3V38_07845 or bll:BLJ_1449 or smar:SM39_4064

5. Adenosine Deaminase, EC 3.5.4.4
   H2O + Adenosine + H+ ⇌ NH3 + Inosine  (cytosol)
   Genes: dlu:A6035_01200

6. 5'-AMP nucleotidase, EC 3.1.3.5, 3.1.3.99
   IMP + H2O ⇌ Phosphate + Inosine  (cytosol)
   Genes: bana:BARAN1_0251 or hao:PCC7418_0077 or dit:C3V38_07845 or bll:BLJ_1449 or smar:SM39_4064

7. Inosinase, EC 3.2.2.1, 3.2.2.2
   H2O + Inosine ⇌ HYXN + beta-D-Ribofuranose  (cytosol)
   Genes: dlu:A6035_07855

8. Hypoxanthine:Nad+ Oxidoreductase, EC 1.17.1.4
   HYXN + H2O + NAD ⇌ NADH + H+ + XAN  (cytosol)
   Genes: dit:C3V38_11520 or sxi:SXIM_02180 or dit:C3V38_11515 or dit:C3V38_11525

9. Xanthine Dehydrogenase, EC 1.1.1.204, 1.17.1.4
   XAN + H2O + NAD ⇌ Urate + NADH + H+  (cytosol)
   Genes: dit:C3V38_11520 or sxi:SXIM_02180 or dit:C3V38_11515 or dit:C3V38_11525

10. RXN0-363, EC 3.2.2.1, 3.2.2.8
   H2O + Xanthosine ⇌ D-Ribose + XAN  (cytosol)
   Genes: dlu:A6035_07855

11. Xanthosine:Orthophosphate Ribosyltransferase, EC 2.4.2.-, 2.4.2.1
   XAN + Ribose 1-phosphate → Phosphate + Xanthosine  (cytosol)
   Genes: dlu:A6035_04750

12. Xmp:Pyrophosphate Phosphoribosyltransferase, EC 2.4.2.22, 2.4.2.8
   PRPP + XAN → PPi + H+ + XMP  (cytosol)
   Genes: dlu:A6035_03010

13. Xanthosine 5'-Phosphate Phosphohydrolase, EC 3.1.3.5
   XMP + H2O → Xanthosine + Phosphate  (cytosol)
   Genes: bana:BARAN1_0251 or hao:PCC7418_0077 or dit:C3V38_07845 or bll:BLJ_1449 or smar:SM39_4064

14. IMP dehydrogenase, EC 1.1.1.205
   H2O + NAD + IMP ⇌ NADH + H+ + XMP  (cytosol)
   Genes: dit:C3V38_10240 or halp:DOS48_04445 or cag:Cagg_3391 or tez:BKM78_04180 or dlu:A6035_04440

15. Gmp Synthetase, EC 6.3.4.1, 6.3.5.2
   ATP + NH3 + XMP → PPi + AMP + 3 H+ + GMP  (cytosol)
   Genes: dpc:A6048_04210

16. 5'-AMP nucleotidase, EC 3.1.3.5
   GMP + H2O ⇌ Guanosine + Phosphate  (cytosol)
   Genes: bana:BARAN1_0251 or hao:PCC7418_0077 or dit:C3V38_07845 or bll:BLJ_1449 or smar:SM39_4064

17. Guanosine ribohydrolase, EC 3.2.2.1
   H2O + Guanosine ⇌ Guanine + beta-D-Ribofuranose  (cytosol)
   Genes: dlu:A6035_07855

18. Deoxyguanosine:orthophosphate ribosyltransferase, EC 2.4.2.1, 2.4.2.4
   Guanine + deoxyribose-1-phosphate → Phosphate + Deoxyguanosine  (cytosol)
   Genes: dlu:A6035_04750

19. dGTP triphosphohydrolase, EC 3.1.5.1
   H2O + dGTP ⇌ Deoxyguanosine + H+ + Triphosphate  (cytosol)
   Genes: dlu:A6035_05950

20. Purine Nucleoside Phosphorylase, EC 2.4.2.1, 2.4.2.15
   Guanine + Ribose 1-phosphate → Phosphate + Guanosine  (cytosol)
   Genes: dlu:A6035_04750

21. ATP:guanosine 5'-phosphotransferase, EC 2.7.1.73
   ATP + Guanosine ⇌ ADP + H+ + GMP  (cytosol)
   Genes: smar:SM39_0465

22. Guanylate Kinase, EC 2.7.4.8
   ATP + H+ + GMP ⇌ ADP + GDP  (cytosol)
   Genes: dit:C3V38_14200 or plan:A1s21148_03735

23. Diphosphate 5-Phospho-Alpha-D-Ribosyltransferase, EC 2.4.2.22, 2.4.2.7, 2.4.2.8
   PRPP + Guanine → PPi + H+ + GMP  (cytosol)
   Genes: dit:C3V38_14335 or dlu:A6035_03010

24. N-Ribosyladenine Ribohydrolase, EC 3.2.2.1, 3.2.2.7
   H2O + Adenosine ⇌ Adenine + beta-D-Ribofuranose  (cytosol)
   Genes: dlu:A6035_07855

25. Purine Nucleoside Phosphorylase, EC 2.4.2.1
   Phosphate + Adenosine ⇌ Adenine + Ribose 1-phosphate  (cytosol)
   Genes: dlu:A6035_04750

26. Deoxyadenosine:orthophosphate ribosyltransferase, EC 2.4.2.1
   Adenine + deoxyribose-1-phosphate → Phosphate + Deoxyadenosine  (cytosol)
   Genes: dlu:A6035_04750

27. Deoxyadenosine Aminohydrolase, EC 3.5.4.4
   Deoxyadenosine + H2O + H+ ⇌ Deoxyinosine + NH3  (cytosol)
   Genes: dlu:A6035_01200

28. ADENPRIBOSYLTRAN-RXN, EC 2.4.2.7, 2.4.2.8
   PRPP + Adenine → PPi + AMP + H+  (cytosol)
   Genes: dit:C3V38_14335 or dlu:A6035_03010

29. Inosine:Phosphate Alpha-D-Ribosyltransferase, EC 2.4.2.1, 2.4.2.15
   HYXN + Ribose 1-phosphate → Phosphate + Inosine  (cytosol)
   Genes: dlu:A6035_04750

30. Inosine Kinase, EC 2.7.1.73
   ATP + Inosine ⇌ ADP + H+ + IMP  (cytosol)
   Genes: smar:SM39_0465

31. ADENYLOSUCCINATE-SYNTHASE-RXN, EC 6.3.4.4
   GTP + L-Aspartate + IMP → Phosphate + GDP + 2 H+ + Adenylosuccinate  (cytosol)
   Genes: dit:C3V38_03640

32. 6-N-(1,2-dicarboxyethyl)AMP AMP-lyase, EC 4.3.2.2
   Adenylosuccinate ⇌ AMP + Fumarate  (cytosol)
   Genes: dit:C3V38_09665 or npp:PP1Y_AT30191 or smar:SM39_1499

33. 6-N-(1,2-Dicarboxyethyl)Amp Amp-Lyase, EC 4.3.2.2
   SAICAR ⇌ Fumarate + AICAR  (cytosol)
   Genes: dit:C3V38_09665 or npp:PP1Y_AT30191 or smar:SM39_1499

34. 10-Formyltetrahydrofolate:5'-phosphoribosyl-5-amino-4-, EC 2.1.2.3
   10-Formyltetrahydrofolate + AICAR ⇌ FAICAR + Tetrahydrofolate  (cytosol)
   Genes: dlu:A6035_11050

35. Phosphoribosylglycinamide Formyltransferase, EC 2.1.2.2
   10-Formyltetrahydrofolate + GAR ⇌ H+ + Tetrahydrofolate + N-Formyl-GAR  (cytosol)
   Genes: dit:C3V38_01240 or ery:CP97_11410 or dit:C3V38_03615

36. Phosphoribosylformylglycinamidine Synthase, EC 6.3.5.3
   H2O + ATP + L-Glutamine + N-Formyl-GAR → ADP + Phosphate + L-Glutamate + H+ + 5'-Phosphoribosylformylglycinamidine  (cytosol)
   Genes: opr:Ocepr_0685 or taci:TDSAC_1210

37. Phosphoribosylformylglycinamidine Cyclo-Ligase, EC 6.3.3.1
   5'-Phosphoribosylformylglycinamidine + ATP ⇌ AIR + ADP + Phosphate + H+  (cytosol)
   Genes: dit:C3V38_09755

38. 5-Amino-1-(5-Phospho-D-Ribosyl)Imidazole:Carbon-Dioxide Ligase (Adp-Forming), EC 6.3.4.18
   ATP + H2CO3 + AIR → 5-phosphoribosyl-5-carboxyaminoimidazole + ADP + Phosphate + 2 H+  (cytosol)
   Genes: dlu:A6035_04810

39. IMP 1,2-hydrolase (decyclizing), EC 2.1.2.3, 3.5.4.10
   FAICAR → H2O + IMP  (cytosol)
   Genes: dlu:A6035_11050

40. GMP synthase, EC 6.3.5.2
   H2O + ATP + L-Glutamine + XMP → PPi + AMP + L-Glutamate + 3 H+ + GMP  (cytosol)
   Genes: dpc:A6048_04210

41. Deoxyinosine:orthophosphate ribosyltransferase, EC 2.4.2.1, 2.4.2.4
   HYXN + deoxyribose-1-phosphate → Phosphate + Deoxyinosine  (cytosol)
   Genes: dlu:A6035_04750

42. Hypoxanthine Phosphoribosyltransferase, EC 2.4.2.8
   PRPP + HYXN → PPi + H+ + IMP  (cytosol)
   Genes: dlu:A6035_03010

43. ADENOSINE-KINASE-RXN, EC 2.7.1.20, 2.7.1.74
   ATP + Adenosine → ADP + AMP + H+  (cytosol)
   Genes: dlu:A6035_06240

44. 2'-Deoxyadenosine 5'-monophosphate phosphohydrolase, EC 3.1.3.5
   dAMP + H2O → Phosphate + Deoxyadenosine  (cytosol)
   Genes: bana:BARAN1_0251 or hao:PCC7418_0077 or dit:C3V38_07845 or bll:BLJ_1449 or smar:SM39_4064

45. Gtp Diphosphokinase, EC 2.7.6.5
   ATP + GTP ⇌ Guanosine 5'-triphosphate,3'-diphosphate + AMP + 2 H+  (cytosol)
   Genes: smar:SM39_4525 or dit:C3V38_14330

46. Guanosine-5'-Triphosphate,3'-Diphosphate Pyrophosphatase, EC 3.6.1.11, 3.6.1.40
   H2O + Guanosine 5'-triphosphate,3'-diphosphate → Phosphate + H+ + Guanosine 3',5'-bis(diphosphate)  (cytosol)
   Genes: dit:C3V38_03150 or crd:CRES_1615 or dit:C3V38_00685

47. Guanosine-3',5'-bis(diphosphate) 3'-pyrophosphohydrolase, EC 3.1.7.2
   Guanosine 3',5'-bis(diphosphate) + H2O → PPi + GDP  (cytosol)
   Genes: smar:SM39_4525 or dit:C3V38_14330

48. 2'-Deoxyguanosine 5'-diphosphate:oxidized-thioredoxin, EC 1.17.4.1
   GDP + trdrd ⇌ dGDP + H2O + trdox  (cytosol)
   Genes: dit:C3V38_11010 or oat:OAN307_c37770 or dit:C3V38_11005 or pml:ATP_00187

49. dATP:pyruvate O2-phosphotransferase, EC 2.7.1.40
   Phosphoenolpyruvate + H+ + dGDP ⇌ dGTP + Pyruvate  (cytosol)
   Genes: dit:C3V38_12640 or erm:EYR00_04945

50. GTP:pyruvate 2-O-phosphotransferase, EC 2.7.1.40
   GDP + Phosphoenolpyruvate + H+ ⇌ Pyruvate + GTP  (cytosol)
   Genes: dit:C3V38_12640 or erm:EYR00_04945

51. dATP:pyruvate 2-O-phosphotransferase, EC 2.7.1.40
   Phosphoenolpyruvate + H+ + dADP ⇌ dATP + Pyruvate  (cytosol)
   Genes: dit:C3V38_12640 or erm:EYR00_04945

52. Dadp Phosphotransferase, EC 2.7.4.6
   ATP + dADP ⇌ ADP + dATP  (cytosol)
   Genes: dit:C3V38_11390

53. Dgdp Phosphotransferase, EC 2.7.4.6
   ATP + dGDP ⇌ ADP + dGTP  (cytosol)
   Genes: dit:C3V38_11390

54. 2'-Deoxyguanosine 5'-triphosphate diphosphohydrolase, EC 3.6.1.-, 3.6.1.19
   H2O + dGTP → PPi + 2 H+ + dGMP  (cytosol)
   Genes: dit:C3V38_11080 or dpc:A6048_11505 or cst:CLOST_0588

55. 2'-Deoxyguanosine 5'-monophosphate phosphohydrolase, EC 3.1.3.5
   dGMP + H2O → Deoxyguanosine + Phosphate  (cytosol)
   Genes: bana:BARAN1_0251 or hao:PCC7418_0077 or dit:C3V38_07845 or bll:BLJ_1449 or smar:SM39_4064

56. Dgmp Phosphotransferase, EC 2.7.4.12, 2.7.4.8
   ATP + H+ + dGMP ⇌ ADP + dGDP  (cytosol)
   Genes: dit:C3V38_14200 or plan:A1s21148_03735

57. 2'-Deoxyadenosine 5'-diphosphate:oxidized-thioredoxin, EC 1.17.4.1
   ADP + trdrd ⇌ dADP + H2O + trdox  (cytosol)
   Genes: dit:C3V38_11010 or oat:OAN307_c37770 or dit:C3V38_11005 or pml:ATP_00187

58. Atp:Damp Phosphotransferase, EC 2.7.4.11, 2.7.4.3
   ATP + H+ + dAMP ⇌ ADP + dADP  (cytosol)
   Genes: dlu:A6035_11360

59. ATP:IDP phosphotransferase, EC 2.7.4.6
   ATP + IDP ⇌ ADP + ITP  (cytosol)
   Genes: dit:C3V38_11390

60. Inosine 5'-triphosphate pyrophosphohydrolase, EC 3.6.1.-, 3.6.1.19, 3.6.1.8
   H2O + ITP → PPi + 2 H+ + IMP  (cytosol)
   Genes: dit:C3V38_11080 or dpc:A6048_11505 or cst:CLOST_0588

61. ATP:ADP phosphatransferase
   →
   Genes: dit:C3V38_11390 Closed in the default model.

62. Gdp Phosphotransferase, EC 2.7.4.6
   ATP + GDP ⇌ ADP + GTP  (cytosol)
   Genes: dit:C3V38_11390

63. Atp:Didp Phosphotransferase, EC 2.7.4.6
   dIDP + ATP ⇌ dITP + ADP  (cytosol)
   Genes: dit:C3V38_11390

64. 2'-Deoxyinosine-5'-triphosphate pyrophosphohydrolase, EC 3.6.1.-, 3.6.1.19
   H2O + dITP → dIMP + PPi + 2 H+  (cytosol)
   Genes: dit:C3V38_11080 or dpc:A6048_11505 or cst:CLOST_0588

65. Sulfate Adenylyltransferase, EC 2.7.7.4
   PPi + APS → Sulfate + ATP  (cytosol)
   Genes: mprt:ET475_05160 or bbt:BBta_6984 or boi:BLM15_06860 or nbe:Back2_13610 or rpx:Rpdx1_0803 or azc:AZC_0928 or alus:STSP2_00020 or dit:C3V38_02295 or dlu:A6035_12325 or brc:BCCGELA001_32535

66. GTP diphosphohydrolase (diphosphate-forming), EC 3.6.1.19, 3.6.1.8
   H2O + GTP → PPi + 2 H+ + GMP  (cytosol)
   Genes: dit:C3V38_11080 or dpc:A6048_11505 or cst:CLOST_0588

67. APS:ATP adenylyltransferase, EC 2.7.7.53
   ATP + APS → AppppA + Sulfate + H+  (cytosol)
   Genes: cef:CE0265 or suli:C1J05_04215 or dit:C3V38_14410

68. P1,P4-Bis(5'-Adenosyl)-Tetraphosphate Adenylohydrolase, EC 3.6.1.17, 3.6.1.61
   H2O + AppppA ⇌ ATP + AMP + H+  (cytosol)
   Genes: ruk:A4V00_00475 or bts:Btus_1250

69. ADP:ATP adenylyltransferase, EC 2.7.7.53
   ATP + ADP → Phosphate + H+ + AppppA  (cytosol)
   Genes: cef:CE0265 or suli:C1J05_04215 or dit:C3V38_14410

70. P1,P4-Bis(5'-nucleosyl)-tetraphosphate nucleotidohydrolase, EC 3.6.1.17
   XppppX + H2O → H+ + XMP + XTP  (cytosol)
   Genes: ruk:A4V00_00475

71. XTP pyrophosphohydrolase, EC 3.6.1.-, 3.6.1.19, 3.6.1.66
   XTP + H2O → PPi + 2 H+ + XMP  (cytosol)
   Genes: dit:C3V38_11080 or dpc:A6048_11505 or cst:CLOST_0588

72. Bis(5'-Nucleosyl)-Tetraphosphatase (Asymmetrical), EC 3.6.1.17
   GppppG + H2O → GTP + H+ + GMP  (cytosol)
   Genes: ruk:A4V00_00475

73. Allantoinase, EC 3.5.2.5
   (S)-(+)-allantoin + H2O → Allantoate + H+  (cytosol)
   Genes: dlu:A6035_01530

74. Adenylylsulfate Kinase, EC 2.7.1.25
   ATP + APS ⇌ ADP + 3-phosphoadenylylsulfate + H+  (cytosol)
   Genes: bbt:BBta_6984 or boi:BLM15_06860 or rpx:Rpdx1_0803 or azc:AZC_0928 or alus:STSP2_00020 or dit:C3V38_02295 or brc:BCCGELA001_32535

75. 2',3'-Cyclic GMP 3'-nucleotidohydrolase, EC 3.1.4.16
   2',3'-Cyclic GMP + H2O ⇌ Gp + H+  (cytosol)
   Genes: hao:PCC7418_0077

76. 3'-nucleotidase (GMP), EC 3.1.3.6
   H2O + Gp → Phosphate + Guanosine  (cytosol)
   Genes: hao:PCC7418_0077

77. 2',3'-Cyclic AMP 3'-nucleotidohydrolase, EC 3.1.4.16
   2',3'-Cyclic AMP + H2O ⇌ 3'-AMP + H+  (cytosol)
   Genes: hao:PCC7418_0077

78. 3'-Adenosine monophosphate phosphohydrolase, EC 3.1.3.6
   H2O + 3'-AMP → Phosphate + Adenosine  (cytosol)
   Genes: hao:PCC7418_0077

79. 5-carboxyamino-1-(5-phospho-D-ribosyl)imidazole carboxymutase, EC 5.4.99.18
   5'-Phosphoribosyl-4-carboxy-5-aminoimidazole → 5-phosphoribosyl-5-carboxyaminoimidazole + H+  (cytosol)
   Genes: dit:C3V38_10595

80. 3.6.4.9-RXN, EC 3.6.1.15, 3.6.1.3, 3.6.1.5
   H2O + ATP → ADP + Phosphate + H+  (cytosol)
   Genes: mana:MAMMFC1_02834 or dit:C3V38_09905 or gps:C427_1952 or aaxa:NCTC10138_00241 or aac:Aaci_0285 or lfp:Y981_01885 or dlu:A6035_15740 or rub:GBA63_18945 or dpc:A6048_11220

81. Phosphoribosylaminoimidazole-Succinocarboxamide Synthetase, EC 6.3.2.6
   ATP + L-Aspartate + 5'-Phosphoribosyl-4-carboxy-5-aminoimidazole → ADP + Phosphate + 2 H+ + SAICAR  (cytosol)
   Genes: pra:PALO_01055 or dit:C3V38_09680

82. Glutamine Ribosylpyrophosphate 5-Phosphate Amidotransferase, EC 2.4.2.14
   H2O + L-Glutamine + PRPP → 5-Phosphoribosylamine + PPi + L-Glutamate + H+  (cytosol)
   Genes: dlu:A6035_03905

83. Phosphoribosylglycinamide Synthetase, EC 6.3.4.13
   ATP + Glycine + 5-Phosphoribosylamine → ADP + Phosphate + H+ + GAR  (cytosol)
   Genes: dit:C3V38_09620

84. Adenylokinase, EC 2.7.4.3
   ATP + AMP + H+ ⇌ 2 ADP  (cytosol)
   Genes: dlu:A6035_11360

85. Adp-Ribose Pyrophosphatase, EC 3.6.1.-, 3.6.1.13, 3.6.1.21
   ADPribose + H2O → AMP + 2 H+ + ribose-5-phosphate  (cytosol)
   Genes: spun:BFF78_36245 or dgi:Desgi_1914 or smar:SM39_4062 or hut:Huta_1402

86. 1-(5'-Phosphoribosyl)-5-Amino-4-Imidazolecarboxamide:Pyrophosphate Phosphoribosyltransferase, EC 2.4.2.7
   5-Amino-4-imidazolecarboxyamide + PRPP → AICAR + PPi + H+  (cytosol)
   Genes: dit:C3V38_14335